Carbohydrate metabolism > nucleotide sugar biosynthesis > GDP-L-fucose biosynthesis > salvage biosynthesis > bifunctional L-fucokinase and GDP-L-fucose pyrophosphorylase
Brachypodium distachyon, MapMan bin assignment (PLAZA 5.0)

Identifier: 3.13.2.2.1
Parent bin: Carbohydrate metabolism > nucleotide sugar biosynthesis > GDP-L-fucose biosynthesis > salvage biosynthesis

Genes assigned to this bin (1):
- LOC100826076 (bifunctional fucokinase/fucose pyrophosphorylase)
